Organism: Musa acuminata
Source: MapMan bin assignment (PLAZA 5.0)

Plastidial pyruvate kinase (8):
Ma02_g19270, Ma04_g27720, Ma04_g28340, Ma04_g35050, Ma04_g35390, Ma07_g17230, Ma07_g26120, Ma08_g15530

Plastidial pyruvate dehydrogenase complex (6):
Ma05_g21130, Ma11_g20960, Ma03_g12420, Ma05_g02480, Ma09_g08190, Ma03_g07300

Plastidial synthetase (5):
Ma06_g09900, Ma06_g13350, Ma06_g17740, Ma10_g12590, Ma10_g17310

Decarboxylase (1):
Ma05_g18680

MapMan bin: Lipid metabolism > fatty acid biosynthesis > acetyl-CoA generation
Identifier: 5.1.2
Parent bin: Lipid metabolism > fatty acid biosynthesis
Child terms with annotated genes: Lipid metabolism > fatty acid biosynthesis > acetyl-CoA generation > plastidial pyruvate kinase (8); Lipid metabolism > fatty acid biosynthesis > acetyl-CoA generation > plastidial pyruvate dehydrogenase complex (6); Lipid metabolism > fatty acid biosynthesis > acetyl-CoA generation > plastidial acetyl-CoA synthetase (5); Lipid metabolism > fatty acid biosynthesis > acetyl-CoA generation > malonyl-CoA decarboxylase (1)
